Organism: Caldanaerobius fijiensis DSM 17918. Proteins placed by automatic annotation (unreviewed entries).

Sub-pathway: L-threonine from L-aspartate
Step 1 of 5: aspartate kinase (EC 2.7.2.4). Genes: SAMN02746089_00882 (A0A1M4WRL1)
  L-aspartate + ATP = 4-phospho-L-aspartate + ADP [RHEA:23776]
Step 2 of 5: aspartate-semialdehyde dehydrogenase (EC 1.2.1.11). Genes: asd (SAMN02746089_02318, A0A1M5DDV6)
  L-aspartate 4-semialdehyde + phosphate + NADP(+) = 4-phospho-L-aspartate + NADPH + H(+) [RHEA:24284]
Step 3 of 5: homoserine dehydrogenase (EC 1.1.1.3). Genes: SAMN02746089_00723 (A0A1M4W137), SAMN02746089_00744 (A0A1M4W3C2)
  L-homoserine + NADP(+) = L-aspartate 4-semialdehyde + NADPH + H(+) [RHEA:15761]
Step 4 of 5: homoserine kinase (EC 2.7.1.39). Genes: thrB (SAMN02746089_02362, A0A1M5DL47)
  L-homoserine + ATP = O-phospho-L-homoserine + ADP + H(+) [RHEA:13985]

Pathway: L-threonine biosynthesis (amino-acid biosynthesis) in Caldanaerobius fijiensis DSM 17918.
